L-isoleucine biosynthesis in Indolivaga capnocytophagoides

Class: Amino-acid biosynthesis. Proteins placed by automatic annotation (unreviewed entries).

Sub-pathway: 2-oxobutanoate from L-threonine
Step 1 of 1: threonine ammonia-lyase (EC 4.3.1.19). Genes: ilvA (E2605_06900, A0A4Y8L518)
  L-threonine = 2-oxobutanoate + NH4(+) [RHEA:22108]

Sub-pathway: L-isoleucine from 2-oxobutanoate
Step 1 of 4: acetolactate synthase (EC 2.2.1.6). Genes: ilvB (E2605_14525, A0A4Y8KZT5), ilvN (E2605_14535, A0A4Y8L2I9)
  2 pyruvate + H(+) = (2S)-2-acetolactate + CO2 [RHEA:25249]
Step 3 of 4: dihydroxy-acid dehydratase (EC 4.2.1.9). Genes: ilvD (E2605_14520, A0A4Y8KZ58)
  (2R)-2,3-dihydroxy-3-methylbutanoate = 3-methyl-2-oxobutanoate + H2O [RHEA:24809]
  (2R,3R)-2,3-dihydroxy-3-methylpentanoate = (S)-3-methyl-2-oxopentanoate + H2O [RHEA:27694]
Step 4 of 4: branched-chain-amino-acid transaminase (EC 2.6.1.42). Genes: E2605_14440 (A0A4Y8L152)
  L-leucine + 2-oxoglutarate = 4-methyl-2-oxopentanoate + L-glutamate [RHEA:18321]
  L-isoleucine + 2-oxoglutarate = (S)-3-methyl-2-oxopentanoate + L-glutamate [RHEA:24801]
  L-valine + 2-oxoglutarate = 3-methyl-2-oxobutanoate + L-glutamate [RHEA:24813]

Not placed at a step:
Other members. Genes: ilvC (E2605_14545, A0A4Y8L180)
